Seed development

Organism: Cannabis sativa subsp. indica
Source: Plant Reactome R-CSK-9623902; GO: seed development (GO:0048316)

Inferred computationally, by protein orthology, from the curated rice pathway; names of forms and residue numbers follow that pathway's proteins.

Parent pathway: Reproductive structure development
Sub-pathways:
- Regulatory network of nutrient accumulation
- Regulation of seed size

Genes (sub-pathways included) (85): PK00087.1, PK00207.1, PK00238.1, PK00417.1, PK01125.1, PK01427.1, PK01460.1, PK02341.1, PK02364.1, PK02590.1, PK02748.1, PK02899.1, PK03500.1, PK03565.1, PK03600.1, PK03930.1, PK04591.1, PK04684.1, PK04994.1, PK05555.1, PK05633.1, PK05727.1, PK06587.1, PK07078.1, PK08670.1, PK09382.1, PK09466.1, PK10120.1, PK10419.1, PK11300.1, PK11395.1, PK11686.1, PK11709.1, PK11991.1, PK12073.1, PK12669.1, PK13064.1, PK13254.1, PK13967.1, PK14173.1, PK14243.1, PK14355.1, PK14577.1, PK14766.1, PK15174.1, PK15319.1, PK15904.1, PK16225.1, PK16254.1, PK16974.1, PK17007.1, PK17611.1, PK17790.1, PK18169.1, PK18282.1, PK18312.1, PK18828.1, PK18842.1, PK19292.1, PK19328.1, PK19500.1, PK19720.1, PK19741.1, PK20139.1, PK20385.1, PK20389.1, PK20553.1, PK21132.1, PK21648.1, PK22763.1, PK23863.1, PK24734.1, PK26026.1, PK26116.1, PK26288.1, PK26305.1, PK27138.1, PK27290.1, PK27347.1, PK27382.1, PK27762.1, PK27862.1, PK28057.1, PK28613.1, PK28719.1